Pathway: Pentose phosphate pathway - Corynebacterium jamesii
KEGG pathway cjam00030
Organism: Corynebacterium jamesii (Prokaryotes > Bacteria > Actinomycetota > Corynebacterium)
Derived from the reference map by orthology, which does not show that the pathway is active here.
Only part of this genome's gene assignments is listed here.
Class: Metabolism > Carbohydrate metabolism

## Pentose phosphate pathway, oxidative phase, glucose-6P => ribulose-5P (module M00006, partly present)
Step 1: beta-D-Glucose 6-phosphate => D-Glucono-1,5-lactone 6-phosphate. Reaction R02736 or R10907.
Step 2: D-Glucono-1,5-lactone 6-phosphate => 6-Phospho-D-gluconate. Reaction R02035.
Step 3: 6-Phospho-D-gluconate => D-Ribulose 5-phosphate. 6-Phospho-D-gluconate + NADP+ <=> D-Ribulose 5-phosphate + CO2 + NADPH + H+ (R01528, EC 1.1.1.44). Catalysed by 6-phosphogluconate dehydrogenase: gndA (ACKFRT_03430). Alternatively: 6-Phospho-D-gluconate + NAD+ <=> D-Ribulose 5-phosphate + CO2 + NADH + H+ (R10221, EC 1.1.1.343). Catalysed by 6-phosphogluconate dehydrogenase: gndA.

## Further reactions
alpha-D-Ribose 1-phosphate <=> D-Ribose 5-phosphate (R01057, EC 5.4.2.2). Catalysed by phosphoglucomutase: pgm (ACKFRT_06210).
